rosmarinic acid biosynthesis I

Organism: Setaria italica
Source: SetariaCyc table of 20230103 (computationally predicted pathway/genome database)

Identifier: PWY-5048
Pathway class: Rosmarinate Biosynthesis
Part of: superpathway of rosmarinic acid biosynthesis
Linked pathways: L-tyrosine -> rosmarinic acid biosynthesis II -> L-tyrosine biosynthesis II
Expected taxonomic range: Tracheophyta
Expected taxonomic range: Tracheophyta
References: PMID 12482446, 12721853, 16133208, 11943155, 5484678, 15284489

Summary (from the reference record of this pathway):
General background: Rosmarinic acid (RA) is an ester of caffeic acid and 3,4-dihydrophenyllactic acid and is widely spread in species of the Lamiaceae and Boraginaceae [PMID 12482446] but also occurs in lower plants such as ferns and hornworts [PMID 12721853]. Beside rosmarinic acid its 3'-O-β-glucoside (rosmarinic acid 3'-O-β-glucoside) has been identified in the hornwort Anthoceros agrestis [PMID 16133208] accumulating up to 1% of the cell dry weight. Other rosmarinic acid derivatives of biological importance are lithospermic acid, a conjugate of rosmarinic acid and caffeic acid, and lithospermic acid B a dimer of rosmarinic acid [PMID 12482446]. The biosynthesis of rosmarinic acid has been extensively studied for two reasons. Rosmarinic acid has been shown to be a useful compound with regard to medicine virtue and as food additive. In addition, RA is considered as a preformed, constitutively accumulated compound involved in the defense against microbes. The other reason was the challenge to unravel the interesting biosynthesis consisting of two parallel biosynthetic pathways that have to be regulated in a coordinated manner [PMID 11943155]. About the pathway: The first report about the biosynthetic route of rosmarinic acid was published in 1970 [PMID 5484678] demonstrating the involvement of two aromatic amino acids, L-tyrosine and L-phenylalanine in the biogenesis of rosmarinate. Since then the entire pathway has been elucidated, mostly in Coleus blumei (syn. Solenostemon scutellarioides - Lamiaceae family) including most of the involved enzymatic steps. Coumaroyl-CoA is one of the essential components being used for the assembly of rosmarinic acid. It is derived from L-phenylalanine in three well characterized enzymatic steps in plants catalyzed by L-phenylalanine-ammonia-lyase (PAL), cinnamic acid 4-hydroxylase (C4H) and 4-coumaric acid-CoA ligase (4CL) (compare phenylpropanoid biosynthesis, initial reactions). Some of those enzymes have been purified from lower plants like hornworts as well [PMID 12721853] indicating that the general biosynthetic route of rosmarinic acid seems to be identical in higher and lower plants. The other metabolic branch contributing to the biosynthesis of RA originates from L-tyrosine resulting in the formation of 4-hydroxyphenyllactate (4HPL). The two moieties of the parallel pathways are connected by rosmarinic acid synthase (RAS) catalyzing a transesterification reaction. The RAS accepted caffeoyl-CoA and 3,4-dihydroxyphenyllactic acid (DHPL) resulting in the formation of rosmarinic acid. It should be noted that only the R(+)-stereoisomer of 3,4-dihydroxyphenyllactic acid is accepted by the RAS. On the other side 4-coumaroyl-CoA and either DHPL or its monohydroxylated isomer, 4-hydroxyphenyllactic acid (pHPL) was converted to their corresponding coumaroyl-hydroxyphenyllactates. The enzymatic capability of RAS and the precedent enzyme hydroxypuruvate reductase [PMID 15284489] to accept different substrates (mono- or dihydroxylated forms of phenyllactates/phenylacetates) prompted the proposition for a potential second biosynthetic route for RA (rosmarinic acid biosynthesis II). The last steps in this pathway are catalyzed by two cytochrome P450 dependent monooxygenases introducing hydroxyl groups to the 3- and 3'-position of 4-coumaroyl-4'-hydroxyphenyllactate [PMID 11943155]. Whereas the 3-hydroxylation of this hydroxycinnamic acid ester has been established the 3'-hydroxylation has yet to be fully characterized.

Steps:
1. L-phenylalanine => trans-cinnamate + ammonium (EC 4.3.1.25, 4.3.1.24; PHENYLALANINE-AMMONIA-LYASE-RXN)
   enzyme: phenylalanine ammonia-lyase, encoded by Seita.1G240500, Seita.1G240200, Seita.1G240300, Seita.1G240400, Seita.1G240600, Seita.6G181000, Seita.7G168800, Seita.7G168500, Seita.7G168700, Seita.2G435800
2. H+ + trans-cinnamate + dioxygen + NADPH => H2O + NADP+ + 4-coumarate (EC 1.14.13.11; TRANS-CINNAMATE-4-MONOOXYGENASE-RXN)
   enzyme: cinnamate 4-hydroxylase, encoded by Seita.5G361200, Seita.1G157600, Seita.3G287400
3. 4-coumarate + coenzyme A + ATP => (E)-4-coumaroyl-CoA + AMP + diphosphate (EC 6.2.1.12; 4-COUMARATE--COA-LIGASE-RXN)
   enzyme: 4-coumarate--CoA ligase, encoded by Seita.9G537200, Seita.9G554000, Seita.1G283300, Seita.1G065800, Seita.6G167900, Seita.6G093400, Seita.4G191500, Seita.3G265000
4. (R+)-3-(4-hydroxyphenyl)lactate + (E)-4-coumaroyl-CoA => 4-coumaroyl-4'-hydroxyphenyllactate + coenzyme A (EC 2.3.1.-; RXN-7626)
   no enzyme is linked to this step in the database
5. 4-coumaroyl-4'-hydroxyphenyllactate + a reduced [NADPH-hemoprotein reductase] + dioxygen => 4-coumaroyl-3',4'-dihydroxyphenyllactate + an oxidized [NADPH-hemoprotein reductase] + H2O (EC 1.14.14.-; RXN-7630)
   no enzyme is linked to this step in the database
6. 4-coumaroyl-3',4'-dihydroxyphenyllactate + a reduced [NADPH-hemoprotein reductase] + dioxygen => rosmarinate + an oxidized [NADPH-hemoprotein reductase] + H2O (EC 1.14.14.-; RXN-7631)
   no enzyme is linked to this step in the database
7. 4-coumaroyl-4'-hydroxyphenyllactate + a reduced [NADPH-hemoprotein reductase] + dioxygen => caffeoyl-4'-hydroxyphenyllactate + an oxidized [NADPH-hemoprotein reductase] + H2O (EC 1.14.14.-; RXN-7628)
   no enzyme is linked to this step in the database
   follows step 4
8. caffeoyl-4'-hydroxyphenyllactate + a reduced [NADPH-hemoprotein reductase] + dioxygen => rosmarinate + an oxidized [NADPH-hemoprotein reductase] + H2O (EC 1.14.14.-; RXN-7629)
   no enzyme is linked to this step in the database
9. L-tyrosine + 2-oxoglutarate <=> 3-(4-hydroxyphenyl)pyruvate + L-glutamate (EC 2.6.1.1, 2.6.1.57, 2.6.1.5, 2.6.1.27; TYROSINE-AMINOTRANSFERASE-RXN)
   enzyme: tyrosine aminotransferase, encoded by Seita.5G125800, Seita.1G136300, Seita.1G136500
10. 3-(4-hydroxyphenyl)pyruvate + NAD(P)H + H+ => (R+)-3-(4-hydroxyphenyl)lactate + NAD(P)+ (EC 1.1.1.237; 1.1.1.222-RXN)
   enzyme: (R+)-3-(4-hydroxyphenyl)lactate:NADP+ oxidoreductase, encoded by Seita.5G009300, Seita.9G249400

Genes (26): Seita.1G240500, Seita.1G240200, Seita.1G240300, Seita.1G240400, Seita.1G240600, Seita.6G181000, Seita.7G168800, Seita.7G168500, Seita.7G168700, Seita.2G435800, Seita.5G361200, Seita.1G157600, Seita.3G287400, Seita.9G537200, Seita.9G554000, Seita.1G283300, Seita.1G065800, Seita.6G167900, Seita.6G093400, Seita.4G191500, Seita.3G265000, Seita.5G125800, Seita.1G136300, Seita.1G136500, Seita.5G009300, Seita.9G249400
